Path2Models BMID000000141476: Arginine and proline metabolism
Organism: cyanobacterium UCYN-A
18 reactions and 18 genes.
The model assigns no subsystems; reactions are grouped by the KEGG pathway of their KEGG reaction, so a group may be only a fragment of its pathway. Arrows are two-way because the pipeline did not curate directions.

1. L-Glutamate:ammonia ligase (ADP-forming), EC 6.3.1.2
   H(+) + L-glutamine zwitterion + ADP + phosphate <-> NH4(+) + ATP + L-glutamate  (intracellular)
   Genes: UCYN_11890 or MetaCyc_GI71_1156_MONOMER
   KEGG R00253

2. L-erythro-4-hydroxyglutamate:2-oxoglutarate aminotransferase, EC 2.6.1.1, 2.6.1.23
   2-oxoglutarate + 4-hydroxy-L-glutamate(1-) <-> L-glutamate + D-4-hydroxy-2-oxoglutarate  (intracellular)
   Genes: UCYN_01480
   KEGG R05052

3. D-Aspartate:2-oxoglutarate aminotransferase, EC 2.6.1.21
   4-hydroxy-L-glutamate(1-) + oxaloacetate <-> D-4-hydroxy-2-oxoglutarate + D-aspartate(1-)  (intracellular)
   Genes: UCYN_01480
   KEGG R05053

4. ATP:L-glutamate 5-phosphotransferase, EC 2.7.2.11
   ATP + L-glutamate <-> L-gamma-glutamyl phosphate(2-) + ADP  (intracellular)
   Genes: UCYN_02300 or MetaCyc_GI71_218_MONOMER
   KEGG R00239

5. L-Glutamine amidohydrolase, EC 1.4.1.13, 1.4.7.1, 3.5.1.2, 3.5.1.38, 4.3.3.6, 6.3.5.4, 6.3.5.5
   H2O + L-glutamine zwitterion <-> NH4(+) + L-glutamate  (intracellular)
   Genes: UCYN_11890 or MetaCyc_GI71_498_MONOMER or MetaCyc_GI71_179_MONOMER or MetaCyc_GI71_351_MONOMER
   KEGG R00256

6. L-glutamate:NAD+ oxidoreductase (deaminating), EC 1.4.1.2, 1.4.1.3, 1.4.1.4
   H2O + NAD(+) + L-glutamate <-> H(+) + NADH(2-) + NH4(+) + 2-oxoglutarate  (intracellular)
   Genes: UCYN_01480
   KEGG R00243

7. L-Glutamate:NADP+ oxidoreductase (deaminating), EC 1.4.1.13, 1.4.1.2, 1.4.1.3, 1.4.1.4
   H2O + NADP(+) + L-glutamate <-> H(+) + NH4(+) + 2-oxoglutarate + NADPH  (intracellular)
   Genes: UCYN_01480
   KEGG R00248

8. Carbon-dioxide:ammonia ligase (ADP-forming,carbamate-phosphorylating), EC 6.3.4.16
   3 H(+) + carbamoyl phosphate(2-) + 2 ADP + phosphate <-> CO(2) + NH4(+) + H2O + 2 ATP  (intracellular)
   Genes: MetaCyc_GI71_498_MONOMER
   KEGG R00149

9. L-arginine carboxy-lyase (agmatine-forming), EC 4.1.1.19
   H(+) + L-argininium(1+) <-> CO(2) + agmatinium(2+)  (intracellular)
   Genes: UCYN_05650 or MetaCyc_GI71_544_MONOMER
   KEGG R00566

10. Agmatine amidinohydrolase, EC 3.5.3.11
   H2O + agmatinium(2+) <-> urea + putrescine  (intracellular)
   Genes: UCYN_05670
   KEGG R01157

11. S-adenosylmethioninamine:putrescine 3-aminopropyltransferase, EC 2.5.1.16
   H(+) + spermidine(3+) + 5'-S-methyl-5'-thioadenosine <-> putrescine + S-adenosylmethioninaminium  (intracellular)
   Genes: UCYN_05660 or MetaCyc_GI71_545_MONOMER
   KEGG R01920

12. S-adenosylmethioninamine:spermidine 3-aminopropyltransferase, EC 2.5.1.16, 2.5.1.22
   H(+) + 5'-S-methyl-5'-thioadenosine + spermine(4+) <-> spermidine(3+) + S-adenosylmethioninaminium  (intracellular)
   Genes: UCYN_05660
   KEGG R02869

13. S-adenosyl-L-methionine carboxy-lyase [(5-deoxy-5-adenosyl)(3-aminopropyl)methylsulfonium-forming], EC 4.1.1.50
   H(+) + S-adenosyl-L-methionine <-> CO(2) + S-adenosylmethioninaminium  (intracellular)
   Genes: MetaCyc_GI71_545_MONOMER
   KEGG R00178

14. L-Arginine amidinohydrolase, EC 3.5.3.1
   H2O + L-argininium(1+) <-> L-ornithinium(1+) + urea  (intracellular)
   Genes: MetaCyc_GI71_546_MONOMER
   KEGG R00551

15. 4-aminobutanal:NAD+ 1-oxidoreductase, EC 1.2.1.-, 1.2.1.19, 1.2.1.3
   H2O + 4-ammoniobutanal + NAD(+) <-> 2 H(+) + NADH(2-) + 4-aminobutanoate  (intracellular)
   Genes: UCYN_10920
   KEGG R02549

16. 4-Aminobutyraldehyde:NAD+ oxidoreductase, EC 1.2.1.3
   H2O + 4-ammoniobutanal + NADP(+) <-> 2 H(+) + 4-aminobutanoate + NADPH  (intracellular)
   Genes: UCYN_10920
   KEGG R01986

17. N4-Acetylaminobutanal:NAD+ oxidoreductase, EC 1.2.1.3
   2 H(+) + NADH(2-) + 4-acetamidobutanoate <-> 4-acetamidobutanal + H2O + NAD(+)  (intracellular)
   Genes: UCYN_10920 or MetaCyc_GI71_1060_MONOMER
   KEGG R05050

18. N-acetyl-L-glutamate-5-semialdehyde:NADP+ 5-oxidoreductase (phosphrylating), EC 1.2.1.38
   H(+) + N-acetyl-L-gamma-glutamyl phosphate(3-) + NADPH <-> 2-acetamido-5-oxopentanoate + NADP(+) + phosphate  (intracellular)
   Genes: UCYN_06990 or MetaCyc_GI71_677_MONOMER
   KEGG R03443